S100P: predicted functional interactions
Reactome functional interaction network. Organism: Homo sapiens.

S100P has a predicted functional interaction (classifier score) with S100A2 (0.89).